Multi-process regulation > SnRK1-kinase regulatory system > SnRK1 protein kinase complex > catalytic subunit alpha
Carpinus fangiana, MapMan bin assignment (PLAZA 5.0)

Identifier: 27.3.1.1
Parent bin: Multi-process regulation > SnRK1-kinase regulatory system > SnRK1 protein kinase complex

Genes assigned to this bin (3):
- Cfa007597
- Cfa007598
- Cfa022604
